Organism: Paecilomyces variotii No. 5. Proteins placed by automatic annotation (unreviewed entries).

Sub-pathway: GMP from XMP (L-Gln route)
Step 1 of 1: GMP synthase (glutamine-hydrolyzing) (EC 6.3.5.2). Genes: PVAR5_2867 (V5FQH0)
  XMP + L-glutamine + ATP + H2O = GMP + L-glutamate + AMP + diphosphate + 2 H(+) [RHEA:11680]

Pathway: GMP biosynthesis (purine metabolism) in Paecilomyces variotii No. 5.
